Pathway: Quorum sensing - Paraphotobacterium marinum
KEGG pathway pmai02024
Organism: Paraphotobacterium marinum (Prokaryotes > Bacteria > other Gammaproteobacteria > Paraphotobacterium)
Derived from the reference map by orthology, which does not show that the pathway is active here.
Class: Cellular Processes > Cellular community - prokaryotes

Quorum sensing (QS) is a regulatory system that allows bacteria to share information about cell density and adjust gene expression accordingly. All QS bacteria produce and release chemical signal molecules called autoinducers (AIs) that increase in concentration as a function of cell density. The most commonly studied AIs belong to one of the following three categories: acylated homoserine lactones, also referred to as AI-1, used by Gram-negative bacteria; peptide signals, used by Gram-positive bacteria; and AI-2, used by both Gram-negative and Gram-positive bacteria. QS can be divided into at least 4 steps: production of AIs by the bacterial cell; release of AIs, either actively or passively, into the surrounding environment; recognition of AIs by specific receptors; and leading to changes in gene regulation once they exceed a threshold concentration. The processes controlled by QS include virulence, competence, conjugation, antibiotic production, motility, sporulation, and biofilm formation.

Interactions and regulation (reference wiring, genes placed by orthology):
  CF386_02600 [crp] induces expression of CF386_10765 [zur].

Genes:
  CF386_00650: hypothetical protein [K10911]
  CF386_04100: RNA chaperone Hfq [K03666]
  CF386_04990: anthranilate synthase component I [K01657; EC 4.1.3.27]
  CF386_04995: anthranilate/aminodeoxychorismate synthase component II [K01658; EC 4.1.3.27]
  CF386_01585: 3-deoxy-7-phosphoheptulonate synthase [K01626; EC 2.5.1.54]
  CF386_10460: 3-deoxy-7-phosphoheptulonate synthase [K01626; EC 2.5.1.54]
  CF386_09510: DNA-binding response regulator [K07667]
  CF386_00020: glutamate decarboxylase [K01580; EC 4.1.1.15]
  trbB (CF386_12415): P-type conjugative transfer ATPase TrbB [K20527; EC 7.4.2.8]
  CF386_12370: conjugal transfer protein TrbC [K20528]
  CF386_12375: ABC transporter substrate-binding protein [K20529]
  CF386_12380: conjugal transfer protein TrbE [K20530; EC 7.4.2.8]
  CF386_12405: hypothetical protein [K07344]
  CF386_12385: hypothetical protein [K20531]
  CF386_12390: hypothetical protein [K20531]
  CF386_12395: hypothetical protein [K20532]
  CF386_12400: hypothetical protein [K20533]
  CF386_12095: AMP-dependent synthetase [K01897; EC 6.2.1.3]
  CF386_02600: transcriptional regulator Crp [K10914]
  CF386_10765: transcriptional repressor [K09823]
  CF386_06540: GTP cyclohydrolase [K01497; EC 3.5.4.25]
  ribD (CF386_05285): riboflavin biosynthesis protein RibD [K11752; EC 3.5.4.26, 1.1.1.193]
  CF386_08020: oligopeptide ABC transporter substrate-binding protein OppA [K15580]
  CF386_08355: oligopeptide ABC transporter substrate-binding protein OppA [K15580]
  CF386_08555: oligopeptide ABC transporter substrate-binding protein OppA [K15580]
  CF386_09070: oligopeptide ABC transporter substrate-binding protein OppA [K15580]
  CF386_10240: oligopeptide ABC transporter substrate-binding protein OppA [K15580]
  CF386_10720: oligopeptide ABC transporter substrate-binding protein OppA [K15580]
  CF386_10725: oligopeptide ABC transporter substrate-binding protein OppA [K15580]
  CF386_11920: hypothetical protein [K15580]
  CF386_11925: oligopeptide ABC transporter substrate-binding protein OppA [K15580]
  CF386_11930: oligopeptide ABC transporter substrate-binding protein OppA [K15580]
  oppB (CF386_00640): oligopeptide transporter permease [K15581]
  CF386_00635: peptide ABC transporter permease [K15582]
  oppD (CF386_00630): ABC transporter ATP-binding protein [K15583]
  CF386_00625: oligopeptide ABC transporter ATP-binding protein OppF [K10823]
  CF386_03335: membrane protein insertase YidC [K03217]
  CF386_03900: preprotein translocase subunit SecE [K03073]
  CF386_04815: preprotein translocase subunit SecG [K03075]
  CF386_02430: preprotein translocase subunit SecY [K03076]
  CF386_05140: preprotein translocase subunit YajC [K03210]
  CF386_02070: preprotein translocase subunit SecA [K03070; EC 7.4.2.8]
  CF386_02925: signal recognition particle-docking protein FtsY [K03110]
  CF386_02790: protein-export chaperone SecB [K03071]
  CF386_01610: signal recognition particle protein [K03106; EC 3.6.5.4]
